Glycogen biosynthesis in Mobilisporobacter senegalensis

Class: Glycan biosynthesis. Proteins placed by automatic annotation (unreviewed entries).

Member: glucose-1-phosphate adenylyltransferase (EC 2.7.7.27). Genes: glgC (EDD66_101526, A0A3N1XZ77)
  alpha-D-glucose 1-phosphate + ATP + H(+) = ADP-alpha-D-glucose + diphosphate [RHEA:12120]
Member: starch synthase (EC 2.4.1.21). Genes: glgA (EDD66_10720, A0A3N1XKB5)
  [(1->4)-alpha-D-glucosyl](n) + ADP-alpha-D-glucose = [(1->4)-alpha-D-glucosyl](n+1) + ADP + H(+) [RHEA:18189]
Other members. Genes: glgB (EDD66_11183, A0A3N1XGT3)
